# Acarbose and validamycin biosynthesis - Maioricimonas rarisocia
KEGG pathway mri00525
Organism: Maioricimonas rarisocia (Prokaryotes > Bacteria > Planctomycetota > Maioricimonas)
Derived from the reference map by orthology, which does not show that the pathway is active here.
Class: Metabolism > Biosynthesis of other secondary metabolites

Reactions:
- D-Glucose 1-phosphate => dTDP-glucose. dTTP + D-Glucose 1-phosphate <=> Diphosphate + dTDP-glucose (R02328, EC 2.7.7.24). Catalysed by glucose-1-phosphate thymidylyltransferase: rmlA1 (Mal4_47420).
- dTDP-glucose => dTDP-4-oxo-6-deoxy-D-glucose. dTDP-glucose <=> dTDP-4-oxo-6-deoxy-D-glucose + H2O (R06513, EC 4.2.1.46). Catalysed by dTDP-glucose 4,6-dehydratase: rfbB (Mal4_28120).
